Carbohydrate-active enzymes of one genome, by CAZy family (locus or protein name [GenBank protein]).
Glycoside Hydrolases (GH) in 51 proteins; GlycosylTransferases (GT) in 66 proteins; Carbohydrate Esterases (CE) in 2 proteins; Auxiliary Activitys (AA) in 6 proteins; Carbohydrate-Binding Modules (CBM) in 15 proteins

GH5
  H817_YJM1419B00165 [AJP83587.1]
  H817_YJM1419I00185 [AJR50384.1]
  H817_YJM1419O00319 (Spr1) [AJU05813.1]
  H817_YJM1419D00487 (Exg2) [AJV07809.1]
  H817_YJM1419L05129 (Exg1) [AJV63411.1]
GH13
  H817_YJM1419B00409 (Mal32) [AJP83821.1]
  H817_YJM1419J00005 (Ima5) [AJR69322.1]
  H817_YJM1419O00011 (Ima2) [AJU05534.1]
GH13+GH133
  H817_YJM1419P00454 (Gdb1) [AJW07264.1]
GH15
  H817_YJM1419I00079 (Sga1) [AJR50289.1]
GH16
  H817_YJM1419G00457 (Crh1) [AJR99993.1]
  H817_YJM1419G00405 (Skn1) [AJR99950.1]
  H817_YJM1419P00427 (Kre6) [AJW07239.1]
GH17
  H817_YJM1419G00233 (Scw11) [AJR99796.1]
  H817_YJM1419G00549 (Bgl2) [AJS00078.1]
  H817_YJM1419G00546 (Scw4) [AJS00075.1]
  H817_YJM1419M00464 (Scw10) [AJS93165.1]
GH18
  H817_YJM1419D00579 (Cts2) [AJV07892.1]
GH18+CBM19
  H817_YJM1419L05116 (Cts1) [AJV63398.1]
GH28
  H817_YJM1419J00363 (Pgu1) [AJR69646.1]
GH31
  H817_YJM1419B00337 (Rot2) [AJP83754.1]
GH37
  H817_YJM1419B00110 (Nth2) [AJP83537.1]
  H817_YJM1419D00234 (Nth1) [AJV07579.1]
GH38
  H817_YJM1419G00107 (Ams1) [AJR99682.1]
GH47
  H817_YJM1419J00342 (Mns1) [AJR69625.1]
  H817_YJM1419H00271 (Mnl1) [AJU20312.1]
  H817_YJM1419L00120 (Mnl2) [AJV63208.1]
GH63
  H817_YJM1419G00234 (Cwh41) [AJR99797.1]
GH65
  H817_YJM1419P00299 (Ath1) [AJW07125.1]
GH72
  H817_YJM1419M00367 (Gas3) [AJS93074.1]
  H817_YJM1419O00035 (Gas4) [AJU05555.1]
GH72+CBM43
  H817_YJM1419M00466 (Gas1) [AJS93167.1]
  H817_YJM1419L05174 (Gas2) [AJV63446.1]
GH76
  H817_YJM1419M00391 (Dfg5) [AJS93097.1]
  H817_YJM1419K00176 (Dcw1) [AJS51368.1]
GH81
  H817_YJM1419N00398 (Dse4) [AJT28313.1]
  H817_YJM1419L00200 (Acf2) [AJV63283.1]
GH132
  H817_YJM1419I00053 (Sim1) [AJR50267.1]
  H817_YJM1419J00097 (Nca3) [AJR69410.1]
  H817_YJM1419M00399 [AJS93104.1]
  H817_YJM1419N00259 (Sun4) [AJT28192.1]
  H817_YJM1419K00266 (Uth1) [AJS51450.1]
GHnc
  H817_YJM1419B00188 (Ecm33) [AJP83609.1]
  H817_YJM1419C00024 (Sps22) [AJQ34059.1]
  H817_YJM1419M00347 [AJS93055.1]
  H817_YJM1419D00287 (Pst1) [AJV07625.1]
  H817_YJM1419D00720 (Sps2) [AJV08027.1]
GT1
  H817_YJM1419B00181 (Alg14) [AJP83602.1]
  H817_YJM1419G00214 (Alg13) [AJR99780.1]
  H817_YJM1419L05025 (Atg26) [AJV63313.1]
GT2
  H817_YJM1419B00146 (Chs2) [AJP83570.1]
  H817_YJM1419B00131 (Chs3) [AJP83557.1]
  H817_YJM1419N00136 (Chs1) [AJT28073.1]
  H817_YJM1419P00049 (Alg5) [AJW06889.1]
  H817_YJM1419P00453 (Dpm1) [AJW07263.1]
GT3
  H817_YJM1419F00084 (Gsy1) [AJV24333.1]
  H817_YJM1419L05089 (Gsy2) [AJV63372.1]
GT4
  H817_YJM1419G00195 (Alg2) [AJR99763.1]
  H817_YJM1419N00276 (Alg11) [AJT28207.1]
  H817_YJM1419P00101 (Spt14) [AJW06939.1]
GT8
  H817_YJM1419J00076 (Glg2) [AJR69389.1]
  H817_YJM1419O00445 (Gnt1) [AJU05930.1]
GT15
  H817_YJM1419B00315 (Ktr3) [AJP83734.1]
  H817_YJM1419B00307 (Ktr4) [AJP83726.1]
  H817_YJM1419J00074 (Yur1) [AJR69387.1]
  H817_YJM1419I00094 (Ktr7) [AJR50302.1]
  H817_YJM1419N00299 (Ktr5) [AJT28226.1]
  H817_YJM1419K00284 (Ktr2) [AJS51467.1]
  H817_YJM1419O00230 (Ktr1) [AJU05731.1]
  H817_YJM1419D00683 (Kre2) [AJV07991.1]
  H817_YJM1419P00222 (Ktr6) [AJW07053.1]
GT20
  H817_YJM1419B00235 (Tps1) [AJP83654.1]
  H817_YJM1419M00034 (Tsl1) [AJS92777.1]
  H817_YJM1419M00417 (Tps3) [AJS93120.1]
  H817_YJM1419D00308 (Tps2) [AJV07644.1]
GT22
  H817_YJM1419G00119 (Gpi10) [AJR99694.1]
  H817_YJM1419N00113 (Alg9) [AJT28050.1]
  H817_YJM1419N00358 (Alg12) [AJT28279.1]
  H817_YJM1419O00277 (Smp3) [AJU05774.1]
GT24
  H817_YJM1419O00458 (Kre5) [AJU05943.1]
GT32
  H817_YJM1419B00269 (Csh1) [AJP83688.1]
  H817_YJM1419J00288 (Hoc1) [AJR69575.1]
  H817_YJM1419G00223 (Och1) [AJR99787.1]
  H817_YJM1419P00218 (Sur1) [AJW07050.1]
GT33
  H817_YJM1419B00221 (Alg1) [AJP83640.1]
GT34
  H817_YJM1419J00033 (Mnn11) [AJR69349.1]
  H817_YJM1419D00471 (Mnn10) [AJV07793.1]
GT35
  H817_YJM1419P00430 (Gph1) [AJW07241.1]
GT39
  H817_YJM1419A00041 (Pmt2) [AJO97418.1]
  H817_YJM1419J00355 (Pmt4) [AJR69638.1]
  H817_YJM1419G00467 (Pmt6) [AJS00003.1]
  H817_YJM1419O00446 (Pmt3) [AJU05931.1]
  H817_YJM1419D00144 (Pmt5) [AJV07498.1]
  H817_YJM1419D00143 (Pmt1) [AJV07497.1]
GT48
  H817_YJM1419G00293 (Gsc2) [AJR99852.1]
  H817_YJM1419M00465 (Fks3) [AJS93166.1]
  H817_YJM1419L05173 (Fks1) [AJV63445.1]
GT50
  H817_YJM1419J00233 (Gpi14) [AJR69527.1]
GT57
  H817_YJM1419O00131 (Alg6) [AJU05643.1]
  H817_YJM1419O00198 (Alg8) [AJU05702.1]
GT58
  H817_YJM1419B00028 (Alg3) [AJP83459.1]
GT59
  H817_YJM1419G00497 (Die2) [AJS00030.1]
GT62
  H817_YJM1419M00017 (Van1) [AJS92763.1]
  H817_YJM1419E00040 (Anp1) [AJU52389.1]
  H817_YJM1419P00225 (Mnn9) [AJW07056.1]
GT66
  H817_YJM1419G00238 (Stt3) [AJR99801.1]
GT71
  H817_YJM1419B00123 (Mnn2) [AJP83549.1]
  H817_YJM1419I00162 (Mnt3) [AJR50363.1]
  H817_YJM1419J00030 (Mnn5) [AJR69346.1]
  H817_YJM1419G00007 (Mnt2) [AJR99588.1]
  H817_YJM1419N00391 (Mnt4) [AJT28308.1]
  H817_YJM1419E00080 (Mnn1) [AJU52422.1]
GT76
  H817_YJM1419B00113 (Gpi18) [AJP83540.1]
CE4
  H817_YJM1419L05139 (Cda2) [AJV63419.1]
  H817_YJM1419L05137 (Cda1) [AJV63417.1]
AA1
  H817_YJM1419M00201 (Fet3) [AJS92922.1]
  H817_YJM1419F00020 (Fet5) [AJV24279.1]
  H817_YJM1419D00705 (Gmc1) [AJV08013.1]
AA6
  H817_YJM1419B00160 (Rfs1) [AJP83583.1]
  H817_YJM1419C00069 (Ycp4) [AJQ34101.1]
  H817_YJM1419D00263 (Pst2) [AJV07605.1]
CBM18+GH16
  H817_YJM1419E00036 (Utr2) [AJU52385.1]
  H817_YJM1419L05047 (Crr1) [AJV63335.1]
CBM21
  H817_YJM1419I00131 (Pig2) [AJR50336.1]
  H817_YJM1419E00144 (Gip2) [AJU52480.1]
  H817_YJM1419O00306 (Gac1) [AJU05801.1]
  H817_YJM1419L05105 (Pig1) [AJV63387.1]
CBM48
  H817_YJM1419G00054 (Sip2) [AJR99634.1]
  H817_YJM1419N00153 (Mdg1) [AJT28089.1]
  H817_YJM1419E00112 (Gal83) [AJU52451.1]
  H817_YJM1419H00211 (Crp1) [AJU20257.1]
  H817_YJM1419P00090 (Uip4) [AJW06929.1]
CBM48+GH13
  H817_YJM1419E00069 (Glc3) [AJU52413.1]

Name of this entry: Saccharomyces cerevisiae YJM1419.